One subsystem of Path2Models BMID000000141074, a genome-scale metabolic model of Ornithorhynchus anatinus: 26 reactions and 45 genes.
The model assigns no subsystems; reactions are grouped by the KEGG pathway of their KEGG reaction, so a group may be only a fragment of its pathway. Arrows are two-way because the pipeline did not curate directions.

1. Succinate:CoA ligase (ADP-forming), EC 6.2.1.4, 6.2.1.5
   ADP + phosphate + succinyl-CoA(5-) <-> CoA + succinate(2-) + ATP  (intracellular)
   Genes: SUCLG1 or SUCLA2 or SUCLG2

2. Succinate:(acceptor) oxidoreductase, EC 1.3.5.1, 1.3.99.1
   H(+) + succinate(2-) + FAD <-> H(+) + FADH2 + fumarate(2-)  (intracellular)
   Genes: SDHB or SDHA or SDHC

3. (S)-malate hydro-lyase (fumarate-forming), EC 4.2.1.2
   H2O + fumarate(2-) <-> (S)-malate  (intracellular)
   Genes: FH

4. (S)-malate:NAD+ oxidoreductase, EC 1.1.1.299, 1.1.1.37, 1.1.1.38
   H(+) + NADH(2-) + oxaloacetate <-> NAD(+) + (S)-malate  (intracellular)
   Genes: MDH1 or MDH2

5. (S)-3-Hydroxybutanoyl-CoA:NAD+ oxidoreductase, EC 1.1.1.157, 1.1.1.211, 1.1.1.35
   H(+) + NADH(2-) + acetoacetyl-CoA(4-) <-> (S)-3-hydroxybutanoyl-CoA(4-) + NAD(+)  (intracellular)
   Genes: HADH or EHHADH

6. (S)-3-Hydroxybutanoyl-CoA hydro-lyase, EC 4.2.1.-, 4.2.1.116, 4.2.1.17, 4.2.1.55
   H2O + crotonoyl-CoA(4-) <-> (S)-3-hydroxybutanoyl-CoA(4-)  (intracellular)
   Genes: HADHA or EHHADH or ECHS1

7. 5-methyltetrahydrofolate:NAD+ oxidoreductase, EC 1.5.1.20
   H(+) + NADH(2-) + (6R)-5,10-methylenetetrahydrofolate <-> 5-methyltetrahydrofolate(2-) + NAD(+)  (intracellular)
   Genes: MTHFR

8. isocitrate hydro-lyase (cis-aconitate-forming), EC 4.2.1.3
   H2O + cis-aconitate(3-) <-> isocitrate(3-)  (intracellular)
   Genes: ACO1 or ACO2

9. Isocitrate:NADP+ oxidoreductase (decarboxylating), EC 1.1.1.42
   CO(2) + 2-oxoglutarate + NADPH <-> NADP(+) + isocitrate(3-)  (intracellular)
   Genes: IDH2 or IDH1 or IDH3G or IDH3A

10. 3-oxopropanoate:NADP+ oxidoreductase (CoA-malonylating), EC 1.2.1.-, 1.2.1.18, 1.2.1.75
   H(+) + malonyl-CoA(5-) + NADPH <-> CoA + 3-oxopropanoate + NADP(+)  (intracellular)
   Genes: ALDH6A1

11. 5,10-methylenetetrahydrofolate:NADP+ oxidoreductase, EC 1.5.1.5
   (6R)-5,10-methylenetetrahydrofolate + NADP(+) <-> (6R)-5,10-methenyltetrahydrofolate + NADPH  (intracellular)
   Genes: MTHFD2

12. 5,10-Methenyltetrahydrofolate 5-hydrolase (decyclizing), EC 3.5.4.9, 6.3.4.3
   H2O + (6R)-5,10-methenyltetrahydrofolate <-> H(+) + 10-formyltetrahydrofolate(2-)  (intracellular)
   Genes: MTHFD2

13. Formate:tetrahydrofolate ligase (ADP-forming), EC 3.5.4.9, 6.3.4.3
   ATP + formate + (6S)-5,6,7,8-tetrahydrofolate <-> 10-formyltetrahydrofolate(2-) + ADP + phosphate  (intracellular)
   Genes: MTHFD1L or GART or ATIC

14. citrate hydro-lyase (cis-aconitate-forming), EC 4.2.1.3, 4.2.1.4
   H2O + cis-aconitate(3-) <-> citrate  (intracellular)
   Genes: ACO1 or ACO2

15. acetyl-CoA:oxaloacetate C-acetyltransferase [(pro-S)-carboxymethyl-forming, ADP-phosphorylating], EC 2.3.3.8, 4.1.3.6
   CoA + citrate + ATP <-> acetyl-CoA(4-) + oxaloacetate + ADP + phosphate  (intracellular)
   Genes: CS or CS

16. Acetate:CoA ligase (AMP-forming), EC 6.2.1.1
   diphosphate(3-) + AMP + acetyl-CoA(4-) <-> CoA + acetate + ATP  (intracellular)
   Genes: ACSS1

17. Acetyl-CoA:acetyl-CoA C-acetyltransferase, EC 2.3.1.16, 2.3.1.9
   CoA + acetoacetyl-CoA(4-) <-> 2 acetyl-CoA(4-)  (intracellular)
   Genes: ACAT1 or ACAT2

18. Acetyl-CoA:carbon-dioxide ligase (ADP-forming), EC 6.4.1.2
   H(+) + malonyl-CoA(5-) + ADP + phosphate <-> acetyl-CoA(4-) + ATP + bicarbonate  (intracellular)
   Genes: ACACB or ACACA

19. Propanoyl-CoA:carbon-dioxide ligase (ADP-forming), EC 6.4.1.3
   H(+) + (S)-methylmalonyl-CoA(5-) + ADP + phosphate <-> ATP + bicarbonate + propionyl-CoA(4-)  (intracellular)
   Genes: PCCB or PCCA

20. pyruvate:ferredoxin 2-oxidoreductase (CoA-acetylating), EC 1.2.7.-, 1.2.7.1
   H(+) + CO(2) + reduced ferredoxin + acetyl-CoA(4-) <-> CoA + oxidized ferredoxin + pyruvate  (intracellular)
   Genes: DLAT or DLD or PDHA1 or PDHB

21. 2-oxoglutarate:ferredoxin oxidoreductase (decarboxylating), EC 1.2.7.3
   2 H(+) + CO(2) + 2 reduced ferredoxin + succinyl-CoA(5-) <-> CoA + 2 oxidized ferredoxin + 2-oxoglutarate  (intracellular)
   Genes: OGDHL or DLD or DLST

22. ATP:pyruvate,water phosphotransferase, EC 2.7.9.2
   H2O + pyruvate + ATP <-> 2 H(+) + AMP + phosphoenolpyruvate + phosphate  (intracellular)
   Genes: PKM or PKM

23. phosphate:oxaloacetate carboxy-lyase (adding phosphate;phosphoenolpyruvate-forming), EC 4.1.1.31
   H(+) + oxaloacetate + phosphate <-> CO(2) + H2O + phosphoenolpyruvate  (intracellular)
   Genes: 100092585 or PCK1 or PCK2

24. (R)-Methylmalonyl-CoA CoA-carbonylmutase, EC 5.4.99.2
   succinyl-CoA(5-) <-> (R)-methylmalonyl-CoA(5-)  (intracellular)
   Genes: MMUT

25. Methylmalonyl-CoA epimerase, EC 5.1.99.1
   (R)-methylmalonyl-CoA(5-) <-> (S)-methylmalonyl-CoA(5-)  (intracellular)
   Genes: MCEE

26. 3-Hydroxypropionyl-CoA hydro-lyase, EC 4.2.1.116, 4.2.1.17
   H2O + acryloyl-CoA(4-) <-> 3-hydroxypropanoyl-CoA(4-)  (intracellular)
   Genes: HADHA or EHHADH or ECHS1

Genes: ACSS1, SUCLG1, SUCLA2, SUCLG2, FH, ACO1, ACO2, MDH1, MDH2, HADH, EHHADH, HADHA, ECHS1, ACAT1, ACAT2, MMUT, MCEE, PCCB, PCCA, IDH2, IDH1, IDH3G, IDH3A, 100092585, PCK1, PCK2, ACACB, ACACA, ALDH6A1, MTHFR, MTHFD2, MTHFD1L, GART, ATIC, DLAT, DLD, PDHA1, PDHB, CS, PKM, OGDHL, DLST, SDHB, SDHA, SDHC

Subsystem: Carbon fixation pathways in prokaryotes